Organism: Zoysia japonica ssp. nagirizaki
Source: MapMan bin assignment (PLAZA 5.0)

Genes assigned to this bin (10):
Zjn_sc00001.1.g06630.1.sm.mkhc, Zjn_sc00004.1.g08930.1.sm.mkhc, Zjn_sc00007.1.g08080.1.sm.mkhc, Zjn_sc00008.1.g10950.1.am.mkhc, Zjn_sc00019.1.g00420.1.sm.mkhc, Zjn_sc00019.1.g00430.1.sm.mk, Zjn_sc00022.1.g04420.1.sm.mkhc, Zjn_sc00027.1.g05520.1.sm.mkhc, Zjn_sc00040.1.g01720.1.sm.mkhc, Zjn_sc00063.1.g01470.1.sm.mkhc

MapMan bin: Vesicle trafficking > exocytic trafficking > exocytosis regulation > regulatory protein (SCAMP)
Identifier: 22.5.2.2
Parent bin: Vesicle trafficking > exocytic trafficking > exocytosis regulation
